One subsystem of EMBL GEMs Mycoplasma buteonis ATCC 51371, a genome-scale metabolic model of Mycoplasma buteonis ATCC 51371: 31 reactions and 8 genes.
The model file names no subsystems; reactions are grouped by the subsystem or pathway that their identifiers have in BiGG, VMH, KEGG or MetaCyc, so a group may be only a fragment of its pathway.

1. Dihydrofolate reductase, EC 1.5.1.3
   7,8-Dihydrofolate + H+ + Nicotinamide adenine dinucleotide phosphate - reduced <=> Nicotinamide adenine dinucleotide phosphate + 5,6,7,8-Tetrahydrofolate  (cytosol)

2. 1-hydroxy-2-methyl-2-(E)-butenyl 4-diphosphate reductase (dmpp), EC 1.17.1.2
   H+ + 1-hydroxy-2-methyl-2-(E)-butenyl 4-diphosphate + Nicotinamide adenine dinucleotide - reduced => Dimethylallyl diphosphate + H2O + Nicotinamide adenine dinucleotide  (cytosol)

3. Dimethylallyltranstransferase, EC 2.5.1.1
   Dimethylallyl diphosphate + Isopentenyl diphosphate => Geranyl diphosphate + Diphosphate  (cytosol)

4. Geranyltranstransferase, EC 2.5.1.10
   Geranyl diphosphate + Isopentenyl diphosphate => Farnesyl diphosphate + Diphosphate  (cytosol)

5. Octaprenyl pyrophosphate synthase, EC 2.5.1.90
   Farnesyl diphosphate + 5 Isopentenyl diphosphate => All-trans-Octaprenyl diphosphate + 5 Diphosphate  (cytosol)

6. 1,4-dihydroxy-2-naphthoate octaprenyltransferase, EC 2.5.1.74
   1,4-Dihydroxy-2-naphthoate + H+ + All-trans-Octaprenyl diphosphate => 2-Demethylmenaquinol 8 + CO2 + Diphosphate  (cytosol)

7. S-adenosylmethione:2-demthylmenaquinole methyltransferase (menaquinone 8), EC 2.1.1.163
   2-Demethylmenaquinol 8 + S-Adenosyl-L-methionine => S-Adenosyl-L-homocysteine + H+ + Menaquinol 8  (cytosol)

8. 1-hydroxy-2-methyl-2-(E)-butenyl 4-diphosphate reductase (ipdp), EC 1.17.1.2
   H+ + 1-hydroxy-2-methyl-2-(E)-butenyl 4-diphosphate + Nicotinamide adenine dinucleotide - reduced => H2O + Isopentenyl diphosphate + Nicotinamide adenine dinucleotide  (cytosol)

9. NAD diphosphatase, EC 3.6.1.9
   H2O + Nicotinamide adenine dinucleotide => AMP + 2 H+ + NMN  (cytosol)
   Genes: WP_036452002.1

10. Nicotinamide-nucleotide adenylyltransferase, EC 2.7.7.18
   ATP + H+ + NMN => Nicotinamide adenine dinucleotide + Diphosphate  (cytosol)
   Genes: WP_036452814.1

11. NAD kinase, EC 2.7.1.23
   ATP + Nicotinamide adenine dinucleotide => ADP + H+ + Nicotinamide adenine dinucleotide phosphate  (cytosol)

12. NAD synthase (nh3), EC 6.3.1.5
   ATP + Deamino-NAD+ + Ammonium => AMP + H+ + Nicotinamide adenine dinucleotide + Diphosphate  (cytosol)
   Genes: WP_036451832.1

13. Nicotinamidase, EC 3.5.1.19
   H2O + Nicotinamide => Nicotinate + Ammonium  (cytosol)
   Genes: WP_036452887.1

14. Naphthoate synthase, EC 4.1.3.36
   O-Succinylbenzoyl-CoA => Coenzyme A + 1,4-Dihydroxy-2-naphthoate  (cytosol)

15. Riboflavin kinase, EC 2.7.1.26
   ATP + Riboflavin => ADP + FMN + H+  (cytosol)
   Genes: WP_036452340.1

16. FMN adenylyltransferase, EC 2.7.7.2
   ATP + FMN + H+ => Flavin adenine dinucleotide oxidized + Diphosphate  (cytosol)
   Genes: WP_036452340.1

17. Ribosylnicotinamide kinase, EC 2.7.1.22
   ATP + N Ribosylnicotinamide C11H15N2O5 => ADP + H+ + NMN  (cytosol)

18. Thiamine kinase, EC 2.7.1.89
   ATP + Thiamin => ADP + H+ + Thiamin monophosphate  (cytosol)

19. Thiamine-phosphate kinase, EC 2.7.4.16
   ATP + Thiamin monophosphate => ADP + Thiamine diphosphate  (cytosol)

20. D-alanine transaminase
   D-Alanine + Pyridoxal 5'-phosphate => Pyridoxamine 5'-phosphate + Pyruvate  (cytosol)
   Genes: WP_036451763.1

21. Pyridoxamine 5'-phosphate oxidase, EC 1.4.3.5
   H2O + O2 + Pyridoxamine 5'-phosphate => Hydrogen peroxide + Ammonium + Pyridoxal 5'-phosphate  (cytosol)

22. Alanine transaminase
   L-Alanine + Pyridoxal 5'-phosphate => Pyridoxamine 5'-phosphate + Pyruvate  (cytosol)
   Genes: WP_036451763.1

23. 1-deoxy-D-xylulose 5-phosphate synthase, EC 2.2.1.7
   Glyceraldehyde 3-phosphate + H+ + Pyruvate => CO2 + 1-deoxy-D-xylulose 5-phosphate  (cytosol)

24. 1-deoxy-D-xylulose reductoisomerase, EC 1.1.1.267
   1-deoxy-D-xylulose 5-phosphate + H+ + Nicotinamide adenine dinucleotide phosphate - reduced => 2-C-methyl-D-erythritol 4-phosphate + Nicotinamide adenine dinucleotide phosphate  (cytosol)

25. 2-C-methyl-D-erythritol 4-phosphate cytidylyltransferase, EC 2.7.7.60
   2-C-methyl-D-erythritol 4-phosphate + CTP + H+ => 4-(cytidine 5'-diphospho)-2-C-methyl-D-erythritol + Diphosphate  (cytosol)

26. 4-(cytidine 5'-diphospho)-2-C-methyl-D-erythritol kinase, EC 2.7.1.148
   4-(cytidine 5'-diphospho)-2-C-methyl-D-erythritol + ATP => 2-phospho-4-(cytidine 5'-diphospho)-2-C-methyl-D-erythritol + ADP + H+  (cytosol)

27. 2-C-methyl-D-erythritol 2,4-cyclodiphosphate synthase, EC 4.6.1.12
   2-phospho-4-(cytidine 5'-diphospho)-2-C-methyl-D-erythritol => 2-C-methyl-D-erythritol 2,4-cyclodiphosphate + CMP  (cytosol)

28. Pyridoxal 5-phosphate phosphatase, EC 3.1.3.74
   H2O + Pyridoxal 5'-phosphate => Phosphate + Pyridoxal  (cytosol)
   Genes: WP_036452341.1 or WP_051789151.1

29. Pyridoxal kinase, EC 2.7.1.35
   ATP + Pyridoxal => ADP + H+ + Pyridoxal 5'-phosphate  (cytosol)

30. Iron-sulfur cluster damage (peroxide, spontaneous)
   2 [4Fe-4S] iron-sulfur cluster + 2 H+ + Hydrogen peroxide => 2 [3Fe-4S] damaged iron-sulfur cluster + 2 Fe3+ + 2 H2O  (cytosol)
   Genes: none (spontaneous)

31. Iron-sulfur cluster repair
   [3Fe-4S] damaged iron-sulfur cluster + Fe2+ => [4Fe-4S] iron-sulfur cluster  (cytosol)

Subsystem: Cofactor and Prosthetic Group Biosynthesis